cytokinins degradation

Organism: Cajanus Cajan
Source: PigeonpeaCyc enzyme list, placed on PMN pathways by enzyme name (computationally predicted pathway/genome database)

Reactions in order:
1. trans-zeatin riboside + H2O + FAD + H+ => adenosine + 3-methyl-4-trans-hydroxy-2-butenal + FADH2 (EC 1.5.99; RXN-4681)
   no enzyme is linked to this step in the database
2. cis-zeatin + H2O + FAD + H+ => 3-methyl-4-cis-hydroxy-2-butenal + adenine + FADH2 (EC 1.5.99; RXN-4662)
   no enzyme is linked to this step in the database
3. trans-zeatin + H2O + FAD + H+ => adenine + 3-methyl-4-trans-hydroxy-2-butenal + FADH2 (EC 1.5.99; RXN-4661)
   enzyme: trans-zeatin:FAD oxidoreductase, encoded by CAJAN_11670.1, CAJAN_11672.1, CAJAN_04534.1, CAJAN_31157.1, CAJAN_31158.1, CAJAN_31169.1, CAJAN_31176.1, CAJAN_43911.1, CAJAN_03735.1, CAJAN_03737.1
4. isopentenyl adenosine + H2O + FAD + H+ => adenosine + 3-methylbut-2-enal + FADH2 (EC 1.5.99; RXN-4641)
   no enzyme is linked to this step in the database
5. N6-dimethylallyladenine + FAD + H2O + H+ => 3-methylbut-2-enal + adenine + FADH2 (EC 1.5.99; RXN-4621)
   enzyme: isopentenyladenine:FAD oxidoreductase, encoded by CAJAN_25624.1, CAJAN_11670.1, CAJAN_11672.1, CAJAN_04534.1, CAJAN_31157.1, CAJAN_31158.1, CAJAN_31169.1, CAJAN_31176.1, CAJAN_30176.1, CAJAN_43911.1, CAJAN_47313.1, CAJAN_03735.1, CAJAN_03737.1, CAJAN_21081.1

Genes (14): CAJAN_11670.1, CAJAN_11672.1, CAJAN_04534.1, CAJAN_31157.1, CAJAN_31158.1, CAJAN_31169.1, CAJAN_31176.1, CAJAN_43911.1, CAJAN_03735.1, CAJAN_03737.1, CAJAN_25624.1, CAJAN_30176.1, CAJAN_47313.1, CAJAN_21081.1

Identifier: PWY-2841
Synonyms: Cytokinins oxidation
Pathway class: Cytokinin Degradation; Metabolic Clusters
Evidence in the reference record: author statement, experimental
References: PMID 11154345, 12721786

Summary (from the reference record of this pathway):
Cytokinins, which are N6-substituted purine derivatives, are a class of plant hormones that plays important physiological roles in plants, from promotion of cell division, to release of lateral buds from apical dominance or delay of senescence. Cytokinin homeostasis is regulated by the rate of biosynthesis, import, conjugation (mainly in the form of glycosides) and degradation. Cytokinins are irreversibly degraded by cytokinin oxidases which catalyse cleavage of the N6-isopentenyl-side chain resulting in formation of adenine-type compounds. Cytokinins isopentenyladenine, zeatins and their ribosides are cleaved in a single enzymatic step by oxidative side chain cleavage. This activity has been recorded in many plants and is thought to plant a key role in controlling cytokinin levels in plants.
